Alanine and Aspartate Metabolism in Streptosporangium roseum DSM 43021
Subsystem of EMBL GEMs Streptosporangium roseum DSM 43021, a genome-scale metabolic model of Streptosporangium roseum DSM 43021. It holds 8 reactions and 12 genes.
The model file names no subsystems; reactions are grouped by the subsystem or pathway that their identifiers have in BiGG, VMH, KEGG or MetaCyc, so a group may be only a fragment of its pathway.

1. Alanine racemase, EC 5.1.1.1
   L-Alanine <-> D-Alanine  (cytosol)
   Genes: WP_012887885.1

2. D-Amino acid dehydrogenase, EC 1.4.99.1
   D-Alanine + Flavin adenine dinucleotide oxidized + H2O -> Flavin adenine dinucleotide reduced + Ammonium + Pyruvate  (cytosol)
   Genes: WP_012891710.1

3. L-alanine transaminase, EC 2.6.1.2
   2-Oxoglutarate + L-Alanine <-> L-Glutamate + Pyruvate  (cytosol)
   Genes: WP_012895723.1

4. Aspartate transaminase, EC 2.6.1.1
   2-Oxoglutarate + L-Aspartate <-> L-Glutamate + Oxaloacetate  (cytosol)
   Genes: WP_012887812.1 or WP_012889301.1 or WP_012892426.1 or WP_012894807.1

5. L-asparaginase, EC 3.5.1.38
   L-Asparagine + H2O -> L-Aspartate + Ammonium  (periplasm)
   Genes: WP_012887115.1

6. L-asparaginase, EC 3.5.1.38
   L-Asparagine + H2O -> L-Aspartate + Ammonium  (cytosol)
   Genes: WP_012887115.1

7. Asparagine synthase (glutamine-hydrolysing), EC 6.3.5.4
   L-Aspartate + ATP + L-Glutamine + H2O -> AMP + L-Asparagine + L-Glutamate + H+ + Diphosphate  (cytosol)
   Genes: WP_012890210.1 or WP_012890815.1 or WP_012892948.1

8. L-aspartate oxidase, EC 1.4.3.2
   L-Aspartate + H2O + O2 -> Hydrogen peroxide + Ammonium + Oxaloacetate  (cytosol)
   Genes: WP_012895504.1